RNA processing > organelle machinery > ribonuclease activities > polynucleotide phosphorylase (PNP)
Ananas comosus, MapMan bin assignment (PLAZA 5.0)

Identifier: 16.11.1.1
Parent bin: RNA processing > organelle machinery > ribonuclease activities

Genes assigned to this bin (2):
- LOC109715193 (probable polyribonucleotide nucleotidyltransferase 1, chloroplastic)
- Aco012802
